Pentose phosphate pathway in Vallicoccus soli

Class: Carbohydrate degradation. Proteins placed by automatic annotation (unreviewed entries).

Sub-pathway: D-glyceraldehyde 3-phosphate and beta-D-fructose 6-phosphate from D-ribose 5-phosphate and D-xylulose 5-phosphate (non-oxidative stage)
Step 2 of 3: transaldolase (EC 2.2.1.2). Genes: tal (D5H78_15615, A0A3A3Z098)
  D-sedoheptulose 7-phosphate + D-glyceraldehyde 3-phosphate = D-erythrose 4-phosphate + beta-D-fructose 6-phosphate [RHEA:17053]

Sub-pathway: D-ribulose 5-phosphate from D-glucose 6-phosphate (oxidative stage)
Step 1 of 3: glucose-6-phosphate dehydrogenase (NADP(+)) (EC 1.1.1.49); glucose-6-phosphate dehydrogenase [NAD(P)(+)] (EC 1.1.1.363). Genes: zwf (D5H78_15610, A0A3A3YT55), zwf (D5H78_15300, A0A3A3Z048)
  D-glucose 6-phosphate + NADP(+) = 6-phospho-D-glucono-1,5-lactone + NADPH + H(+) [RHEA:15841]
Step 2 of 3: 6-phosphogluconolactonase (EC 3.1.1.31). Genes: pgl (D5H78_15600, A0A3A3YSU0)
  6-phospho-D-glucono-1,5-lactone + H2O = 6-phospho-D-gluconate + H(+) [RHEA:12556]
Step 3 of 3: phosphogluconate dehydrogenase (NADP(+)-dependent, decarboxylating) (EC 1.1.1.44). Genes: gndA (D5H78_17225, A0A3A3YR84)
  6-phospho-D-gluconate + NADP(+) = D-ribulose 5-phosphate + CO2 + NADPH [RHEA:10116]
